AMP biosynthesis via salvage pathway in Acinetobacter suaedae

Class: Purine metabolism. Proteins placed by automatic annotation (unreviewed entries).

Sub-pathway: AMP from ADP
Step 1 of 1: adenylate kinase (EC 2.7.4.3). Genes: adk (F2A31_10345, A0A5P1UVA6)
  AMP + ATP = 2 ADP [RHEA:12973]
